Valine, leucine, and isoleucine metabolism in Niastella koreensis GR20 10
Subsystem of EMBL GEMs Niastella koreensis GR20 10, a genome-scale metabolic model of Niastella koreensis GR20 10. It holds 18 reactions and 17 genes.
The model file names no subsystems; reactions are grouped by the subsystem or pathway that their identifiers have in BiGG, VMH, KEGG or MetaCyc, so a group may be only a fragment of its pathway.

1. 3-hydroxyisobutyryl-CoA hydrolase, EC 3.1.2.4
   H2O + (S)-3-Hydroxyisobutyryl-CoA => CoA + H+ + 3-Hydroxy-2-methylpropanoate  (cytosol)

2. 3-hydroxyisobutyrate dehydrogenase, EC 1.1.1.35
   NAD+ + 3-Hydroxy-2-methylpropanoate => H+ + NADH + (S)-Methylmalonate semialdehyde  (cytosol)

3. Acetolactate synthase, EC 2.2.1.6
   H+ + 2 Pyruvate => (S)-2-Acetolactate + CO2  (cytosol)
   Genes: (WP_014216418.1 and WP_041347761.1) or (WP_014220421.1 and WP_041347761.1)

4. Ketol-acid reductoisomerase (2,3-dihydroxy-3-methylbutanoate), EC 1.1.1.86
   (R)-2,3-Dihydroxy-3-methylbutanoate + NADP+ <=> (S)-2-Acetolactate + H+ + NADPH  (cytosol)

5. Acyl CoA dehydrogenase  isobutyryl CoA, EC 1.3.99.2
   O2 + 2 Isobutyryl-CoA => 2 H2O + 2 2-Methylprop-2-enoyl-CoA  (cytosol)
   Genes: WP_014222630.1 or WP_014223101.1

6. Dihydroxy-acid dehydratase (2,3-dihydroxy-3-methylbutanoate), EC 4.2.1.9
   (R)-2,3-Dihydroxy-3-methylbutanoate => 3-Methyl-2-oxobutanoate + H2O  (cytosol)
   Genes: WP_014216417.1 or WP_014219091.1

7. 2-isopropylmalate synthase, EC 2.3.3.13
   3-Methyl-2-oxobutanoate + Acetyl-CoA + H2O => 3-Carboxy-3-hydroxy-4-methylpentanoate + CoA + H+  (cytosol)
   Genes: WP_014216415.1 or WP_014218935.1

8. 2-isopropylmalate hydratase, EC 4.2.1.33
   2-Isopropylmaleate + H2O <=> 3-Carboxy-3-hydroxy-4-methylpentanoate  (cytosol)
   Genes: WP_014218933.1 or (WP_014218933.1 and WP_014218934.1)

9. Valine transaminase, EC 2.6.1.6
   2-Oxoglutarate + L-Valine <=> 3-Methyl-2-oxobutanoate + L-Glutamate  (cytosol)
   Genes: WP_014220864.1 or WP_014221960.1

10. Isoleucine transaminase, EC 2.6.1.42
   2-Oxoglutarate + L-Isoleucine <=> (S)-3-Methyl-2-oxopentanoate + L-Glutamate  (cytosol)
   Genes: WP_014220864.1 or WP_014221960.1

11. Leucine transaminase, EC 2.6.1.67
   2-Oxoglutarate + L-Leucine <=> 4-Methyl-2-oxopentanoate + L-Glutamate  (cytosol)
   Genes: WP_014220864.1 or WP_014221960.1

12. 3-isopropylmalate dehydrogenase, EC 1.1.1.85
   3-Carboxy-2-hydroxy-4-methylpentanoate + NAD+ => 3-Carboxy-4-methyl-2-oxopentanoate + H+ + NADH  (cytosol)
   Genes: WP_014216416.1 or WP_014218937.1

13. 2-Oxo-4-methyl-3-carboxypentanoate decarboxylation, EC 1.1.1.85
   3-Carboxy-4-methyl-2-oxopentanoate + H+ => 4-Methyl-2-oxopentanoate + CO2  (cytosol)
   Genes: none (spontaneous)

14. 3-isopropylmalate dehydratase, EC 4.2.1.33
   3-Carboxy-2-hydroxy-4-methylpentanoate <=> 2-Isopropylmaleate + H2O  (cytosol)
   Genes: WP_014218933.1 or (WP_014218933.1 and WP_014218934.1)

15. L-threonine deaminase, EC 4.3.1.19
   L-Threonine => 2-Oxobutanoate + Ammonium  (cytosol)
   Genes: WP_014217313.1 or WP_041346146.1

16. 2-aceto-2-hydroxybutanoate synthase, EC 2.2.1.6
   2-Oxobutanoate + H+ + Pyruvate => (S)-2-Aceto-2-hydroxybutanoate + CO2  (cytosol)
   Genes: (WP_014216418.1 and WP_041347761.1) or (WP_014220421.1 and WP_041347761.1)

17. Ketol-acid reductoisomerase (2-Acetolactate), EC 1.1.1.86
   (S)-2-Aceto-2-hydroxybutanoate + H+ + NADPH <=> (R)-2,3-Dihydroxy-3-methylpentanoate + NADP+  (cytosol)

18. Dihydroxy-acid dehydratase (2,3-dihydroxy-3-methylpentanoate), EC 4.2.1.9
   (R)-2,3-Dihydroxy-3-methylpentanoate => (S)-3-Methyl-2-oxopentanoate + H2O  (cytosol)
   Genes: WP_014216417.1 or WP_014219091.1

Genes: WP_014216418.1, WP_041347761.1, WP_014220421.1, WP_014222630.1, WP_014223101.1, WP_014216417.1, WP_014219091.1, WP_014220864.1, WP_014221960.1, WP_014216416.1, WP_014218937.1, WP_014218933.1, WP_014218934.1, WP_014216415.1, WP_014218935.1, WP_014217313.1, WP_041346146.1